Organism: Triticum dicoccoides
Source: MapMan bin assignment (PLAZA 5.0)

Genes assigned to this bin (5):
- LOC119286818 (transcription factor bHLH18-like)
- LOC119294900 (transcription factor bHLH18-like)
- LOC119306699 (transcription factor bHLH18-like)
- TRIDC4BG003560
- TRIDC4BG058260

MapMan bin: Nutrient uptake > metal homeostasis > iron > regulation > bHLH-IVa-class iron homeostasis regulator
Identifier: 25.4.2.1.7
Parent bin: Nutrient uptake > metal homeostasis > iron > regulation
